One subsystem of EMBL GEMs Paenibacillus taiwanensis DSM 18679, a genome-scale metabolic model of Paenibacillus taiwanensis DSM 18679: 3 reactions and 4 genes.
The model file names no subsystems; reactions are grouped by the subsystem or pathway that their identifiers have in BiGG, VMH, KEGG or MetaCyc, so a group may be only a fragment of its pathway.

1. Acyl-CoA dehydrogenase (butanoyl-CoA), EC 1.3.99.2
   Crotonoyl-CoA + H+ + Nicotinamide adenine dinucleotide - reduced -> Butanoyl-CoA + Nicotinamide adenine dinucleotide  (cytosol)
   Genes: WP_028545241.1 or WP_084159179.1

2. Acyl-CoA dehydrogenase (hexanoyl-CoA), EC 1.3.1.44
   H+ + Trans-Hex-2-enoyl-CoA + Nicotinamide adenine dinucleotide - reduced -> Hexanoyl-CoA (n-C6:0CoA) + Nicotinamide adenine dinucleotide  (cytosol)
   Genes: WP_084159179.1

3. Fatty acid  CoA ligase  tetradecanoate
   ATP + Coenzyme A + Tetradecanoate (n-C14:0) -> AMP + Diphosphate + Tetradecanoyl-CoA (n-C14:0CoA)  (cytosol)
   Genes: WP_036696967.1 or WP_051287220.1

Subsystem: Fatty Acid Degradation